Organism: Streptomyces triticirhizae. Proteins placed by automatic annotation (unreviewed entries).

Sub-pathway: L-ectoine from L-aspartate 4-semialdehyde
Step 1 of 3: diaminobutyrate--2-oxoglutarate transaminase (EC 2.6.1.76). Genes: ectB (EBN88_20620, A0A3M2LL34)
  L-2,4-diaminobutanoate + 2-oxoglutarate = L-aspartate 4-semialdehyde + L-glutamate [RHEA:11160]
Step 2 of 3: diaminobutyrate acetyltransferase (EC 2.3.1.178). Genes: ectA (EBN88_20625, A0A3M2LI32)
  L-2,4-diaminobutanoate + acetyl-CoA = (2S)-4-acetamido-2-aminobutanoate + CoA + H(+) [RHEA:16901]
Step 3 of 3: ectoine synthase (EC 4.2.1.108). Genes: ectC (EBN88_20615, A0A3M2LH47)
  (2S)-4-acetamido-2-aminobutanoate = L-ectoine + H2O [RHEA:17281]

Pathway: ectoine biosynthesis (amine and polyamine biosynthesis) in Streptomyces triticirhizae.
